Fatty acid biosynthesis - Roseovarius phycicola
KEGG pathway rphc00061
Organism: Roseovarius phycicola (Prokaryotes > Bacteria > Alphaproteobacteria > Roseovarius)
The steps and any description are KEGG's general ones. This genome's genes are matched to them by orthology.
Only part of this genome's gene assignments is listed here.
Class: Metabolism > Lipid metabolism

## Fatty acid biosynthesis, elongation (module M00083, complete in this genome)
1) Acetyl-[acyl-carrier protein] + Malonyl-[acyl-carrier protein] => Acetoacetyl-[acp]. Acetyl-[acyl-carrier protein] + Malonyl-[acyl-carrier protein] <=> Acetoacetyl-[acp] + CO2 + Acyl-carrier protein (R04355, EC 2.3.1.179, 2.3.1.41). Catalysed by 3-oxoacyl-[acyl-carrier-protein] synthase I: fabB (RZ517_13215); 3-oxoacyl-[acyl-carrier-protein] synthase II: fabF (RZ517_08475).
2) Acetoacetyl-[acp] <=> (3R)-3-Hydroxybutanoyl-[acyl-carrier protein]. (3R)-3-Hydroxybutanoyl-[acyl-carrier protein] + NADP+ <=> Acetoacetyl-[acp] + NADPH + H+ (R04533, EC 1.1.1.100). Catalysed by 3-oxoacyl-[acyl-carrier protein] reductase: RZ517_04195, fabG (RZ517_04770), RZ517_11985.
3) (3R)-3-Hydroxybutanoyl-[acyl-carrier protein] <=> But-2-enoyl-[acyl-carrier protein]. (3R)-3-Hydroxybutanoyl-[acyl-carrier protein] <=> But-2-enoyl-[acyl-carrier protein] + H2O (R04428, EC 4.2.1.59). Catalysed by 3-hydroxyacyl-[acyl-carrier protein] dehydratase / trans-2-decenoyl-[acyl-carrier protein] isomerase: fabA (RZ517_13220); 3-hydroxyacyl-[acyl-carrier-protein] dehydratase: fabZ (RZ517_09940).
4) But-2-enoyl-[acyl-carrier protein] <=> Butyryl-[acp]. Butyryl-[acp] + NAD+ <=> But-2-enoyl-[acyl-carrier protein] + NADH + H+ (R04429, EC 1.3.1.9). Catalysed by enoyl-[acyl-carrier protein] reductase I: fabI (RZ517_11170), RZ517_13210. Alternatively: Butyryl-[acp] + NADP+ <=> But-2-enoyl-[acyl-carrier protein] + NADPH + H+ (R04430, EC 1.3.1.10). Catalysed by enoyl-[acyl-carrier protein] reductase I: fabI, RZ517_13210.
5) Butyryl-[acp] + Malonyl-[acyl-carrier protein] => 3-Oxohexanoyl-[acp]. Butyryl-[acp] + Malonyl-[acyl-carrier protein] <=> 3-Oxohexanoyl-[acp] + CO2 + Acyl-carrier protein (R04952, EC 2.3.1.179, 2.3.1.41). Catalysed by 3-oxoacyl-[acyl-carrier-protein] synthase I: fabB; 3-oxoacyl-[acyl-carrier-protein] synthase II: fabF.
6) 3-Oxohexanoyl-[acp] <=> (3R)-3-Hydroxyhexanoyl-[acyl-carrier protein]. (3R)-3-Hydroxyhexanoyl-[acyl-carrier protein] + NADP+ <=> 3-Oxohexanoyl-[acp] + NADPH + H+ (R04953, EC 1.1.1.100). Catalysed by 3-oxoacyl-[acyl-carrier protein] reductase: RZ517_04195, fabG, RZ517_11985.
7) (3R)-3-Hydroxyhexanoyl-[acyl-carrier protein] <=> trans-Hex-2-enoyl-[acp]. (3R)-3-Hydroxyhexanoyl-[acyl-carrier protein] <=> trans-Hex-2-enoyl-[acp] + H2O (R04954, EC 4.2.1.59). Catalysed by 3-hydroxyacyl-[acyl-carrier protein] dehydratase / trans-2-decenoyl-[acyl-carrier protein] isomerase: fabA; 3-hydroxyacyl-[acyl-carrier-protein] dehydratase: fabZ.
8) trans-Hex-2-enoyl-[acp] <=> Hexanoyl-[acp]. Hexanoyl-[acp] + NAD+ <=> trans-Hex-2-enoyl-[acp] + NADH + H+ (R04955, EC 1.3.1.9). Catalysed by enoyl-[acyl-carrier protein] reductase I: fabI, RZ517_13210. Alternatively: Hexanoyl-[acp] + NADP+ <=> trans-Hex-2-enoyl-[acp] + NADPH + H+ (R04956, EC 1.3.1.10). Catalysed by enoyl-[acyl-carrier protein] reductase I: fabI, RZ517_13210.
9) Hexanoyl-[acp] + Malonyl-[acyl-carrier protein] => 3-Oxooctanoyl-[acp]. Hexanoyl-[acp] + Malonyl-[acyl-carrier protein] <=> 3-Oxooctanoyl-[acp] + CO2 + Acyl-carrier protein (R04957, EC 2.3.1.179, 2.3.1.41). Catalysed by 3-oxoacyl-[acyl-carrier-protein] synthase I: fabB; 3-oxoacyl-[acyl-carrier-protein] synthase II: fabF.
10) 3-Oxooctanoyl-[acp] <=> (3R)-3-Hydroxyoctanoyl-[acyl-carrier protein]. (3R)-3-Hydroxyoctanoyl-[acyl-carrier protein] + NADP+ <=> 3-Oxooctanoyl-[acp] + NADPH + H+ (R04536, EC 1.1.1.100). Catalysed by 3-oxoacyl-[acyl-carrier protein] reductase: RZ517_04195, fabG, RZ517_11985.
11) (3R)-3-Hydroxyoctanoyl-[acyl-carrier protein] <=> trans-Oct-2-enoyl-[acp]. (3R)-3-Hydroxyoctanoyl-[acyl-carrier protein] <=> trans-Oct-2-enoyl-[acp] + H2O (R04537, EC 4.2.1.59). Catalysed by 3-hydroxyacyl-[acyl-carrier protein] dehydratase / trans-2-decenoyl-[acyl-carrier protein] isomerase: fabA; 3-hydroxyacyl-[acyl-carrier-protein] dehydratase: fabZ.
12) trans-Oct-2-enoyl-[acp] <=> Octanoyl-[acp]. Octanoyl-[acp] + NAD+ <=> trans-Oct-2-enoyl-[acp] + NADH + H+ (R04958, EC 1.3.1.9). Catalysed by enoyl-[acyl-carrier protein] reductase I: fabI, RZ517_13210. Alternatively: Octanoyl-[acp] + NADP+ <=> trans-Oct-2-enoyl-[acp] + NADPH + H+ (R04959, EC 1.3.1.10). Catalysed by enoyl-[acyl-carrier protein] reductase I: fabI, RZ517_13210.
13) Octanoyl-[acp] + Malonyl-[acyl-carrier protein] => 3-Oxodecanoyl-[acp]. Octanoyl-[acp] + Malonyl-[acyl-carrier protein] <=> 3-Oxodecanoyl-[acp] + CO2 + Acyl-carrier protein (R04960, EC 2.3.1.179, 2.3.1.41). Catalysed by 3-oxoacyl-[acyl-carrier-protein] synthase I: fabB; 3-oxoacyl-[acyl-carrier-protein] synthase II: fabF.
14) 3-Oxodecanoyl-[acp] <=> (3R)-3-Hydroxydecanoyl-[acyl-carrier protein]. (3R)-3-Hydroxydecanoyl-[acyl-carrier protein] + NADP+ <=> 3-Oxodecanoyl-[acp] + NADPH (R04534, EC 1.1.1.100). Catalysed by 3-oxoacyl-[acyl-carrier protein] reductase: RZ517_04195, fabG, RZ517_11985.
15) (3R)-3-Hydroxydecanoyl-[acyl-carrier protein] <=> trans-Dec-2-enoyl-[acp]. (3R)-3-Hydroxydecanoyl-[acyl-carrier protein] <=> trans-Dec-2-enoyl-[acp] + H2O (R04535, EC 4.2.1.59). Catalysed by 3-hydroxyacyl-[acyl-carrier protein] dehydratase / trans-2-decenoyl-[acyl-carrier protein] isomerase: fabA; 3-hydroxyacyl-[acyl-carrier-protein] dehydratase: fabZ.
16) trans-Dec-2-enoyl-[acp] <=> Decanoyl-[acp]. Decanoyl-[acp] + NAD+ <=> trans-Dec-2-enoyl-[acp] + NADH + H+ (R04961, EC 1.3.1.9). Catalysed by enoyl-[acyl-carrier protein] reductase I: fabI, RZ517_13210. Alternatively: Decanoyl-[acp] + NADP+ <=> trans-Dec-2-enoyl-[acp] + NADPH + H+ (R04962, EC 1.3.1.10). Catalysed by enoyl-[acyl-carrier protein] reductase I: fabI, RZ517_13210.
17) Decanoyl-[acp] + Malonyl-[acyl-carrier protein] => 3-Oxododecanoyl-[acp]. Decanoyl-[acp] + Malonyl-[acyl-carrier protein] <=> 3-Oxododecanoyl-[acp] + CO2 + Acyl-carrier protein (R04963, EC 2.3.1.179, 2.3.1.41). Catalysed by 3-oxoacyl-[acyl-carrier-protein] synthase I: fabB; 3-oxoacyl-[acyl-carrier-protein] synthase II: fabF.
18) 3-Oxododecanoyl-[acp] <=> (3R)-3-Hydroxydodecanoyl-[acyl-carrier protein]. (3R)-3-Hydroxydodecanoyl-[acyl-carrier protein] + NADP+ <=> 3-Oxododecanoyl-[acp] + NADPH + H+ (R04964, EC 1.1.1.100). Catalysed by 3-oxoacyl-[acyl-carrier protein] reductase: RZ517_04195, fabG, RZ517_11985.
19) (3R)-3-Hydroxydodecanoyl-[acyl-carrier protein] <=> trans-Dodec-2-enoyl-[acp]. (3R)-3-Hydroxydodecanoyl-[acyl-carrier protein] <=> trans-Dodec-2-enoyl-[acp] + H2O (R04965, EC 4.2.1.59). Catalysed by 3-hydroxyacyl-[acyl-carrier protein] dehydratase / trans-2-decenoyl-[acyl-carrier protein] isomerase: fabA; 3-hydroxyacyl-[acyl-carrier-protein] dehydratase: fabZ.
20) trans-Dodec-2-enoyl-[acp] <=> Dodecanoyl-[acyl-carrier protein]. Dodecanoyl-[acyl-carrier protein] + NAD+ <=> trans-Dodec-2-enoyl-[acp] + NADH + H+ (R04724, EC 1.3.1.9). Catalysed by enoyl-[acyl-carrier protein] reductase I: fabI, RZ517_13210. Alternatively: Dodecanoyl-[acyl-carrier protein] + NADP+ <=> trans-Dodec-2-enoyl-[acp] + NADPH + H+ (R04725, EC 1.3.1.10). Catalysed by enoyl-[acyl-carrier protein] reductase I: fabI, RZ517_13210.
21) Dodecanoyl-[acyl-carrier protein] + Malonyl-[acyl-carrier protein] => 3-Oxotetradecanoyl-[acp]. Dodecanoyl-[acyl-carrier protein] + Malonyl-[acyl-carrier protein] <=> 3-Oxotetradecanoyl-[acp] + CO2 + Acyl-carrier protein (R04726, EC 2.3.1.179, 2.3.1.41). Catalysed by 3-oxoacyl-[acyl-carrier-protein] synthase I: fabB; 3-oxoacyl-[acyl-carrier-protein] synthase II: fabF.
22) 3-Oxotetradecanoyl-[acp] <=> (3R)-3-Hydroxytetradecanoyl-[acyl-carrier protein]. (3R)-3-Hydroxytetradecanoyl-[acyl-carrier protein] + NADP+ <=> 3-Oxotetradecanoyl-[acp] + NADPH + H+ (R04566, EC 1.1.1.100). Catalysed by 3-oxoacyl-[acyl-carrier protein] reductase: RZ517_04195, fabG, RZ517_11985.
23) (3R)-3-Hydroxytetradecanoyl-[acyl-carrier protein] <=> trans-Tetradec-2-enoyl-[acp]. (3R)-3-Hydroxytetradecanoyl-[acyl-carrier protein] <=> trans-Tetradec-2-enoyl-[acp] + H2O (R04568, EC 4.2.1.59). Catalysed by 3-hydroxyacyl-[acyl-carrier protein] dehydratase / trans-2-decenoyl-[acyl-carrier protein] isomerase: fabA; 3-hydroxyacyl-[acyl-carrier-protein] dehydratase: fabZ.
24) trans-Tetradec-2-enoyl-[acp] <=> Tetradecanoyl-[acp]. Tetradecanoyl-[acp] + NAD+ <=> trans-Tetradec-2-enoyl-[acp] + NADH + H+ (R04966, EC 1.3.1.9). Catalysed by enoyl-[acyl-carrier protein] reductase I: fabI, RZ517_13210. Alternatively: Tetradecanoyl-[acp] + NADP+ <=> trans-Tetradec-2-enoyl-[acp] + NADPH + H+ (R04967, EC 1.3.1.10). Catalysed by enoyl-[acyl-carrier protein] reductase I: fabI, RZ517_13210.
25) Tetradecanoyl-[acp] + Malonyl-[acyl-carrier protein] => 3-Oxohexadecanoyl-[acp]. Tetradecanoyl-[acp] + Malonyl-[acyl-carrier protein] <=> 3-Oxohexadecanoyl-[acp] + CO2 + Acyl-carrier protein (R04968, EC 2.3.1.179, 2.3.1.41). Catalysed by 3-oxoacyl-[acyl-carrier-protein] synthase I: fabB; 3-oxoacyl-[acyl-carrier-protein] synthase II: fabF.
26) 3-Oxohexadecanoyl-[acp] <=> (3R)-3-Hydroxypalmitoyl-[acyl-carrier protein]. (3R)-3-Hydroxypalmitoyl-[acyl-carrier protein] + NADP+ <=> 3-Oxohexadecanoyl-[acp] + NADPH + H+ (R04543, EC 1.1.1.100). Catalysed by 3-oxoacyl-[acyl-carrier protein] reductase: RZ517_04195, fabG, RZ517_11985.
27) (3R)-3-Hydroxypalmitoyl-[acyl-carrier protein] <=> trans-Hexadec-2-enoyl-[acp]. (3R)-3-Hydroxypalmitoyl-[acyl-carrier protein] <=> trans-Hexadec-2-enoyl-[acp] + H2O (R04544, EC 4.2.1.59). Catalysed by 3-hydroxyacyl-[acyl-carrier protein] dehydratase / trans-2-decenoyl-[acyl-carrier protein] isomerase: fabA; 3-hydroxyacyl-[acyl-carrier-protein] dehydratase: fabZ.
28) trans-Hexadec-2-enoyl-[acp] <=> Hexadecanoyl-[acp]. Hexadecanoyl-[acp] + NAD+ <=> trans-Hexadec-2-enoyl-[acp] + NADH + H+ (R04969, EC 1.3.1.9). Catalysed by enoyl-[acyl-carrier protein] reductase I: fabI, RZ517_13210. Alternatively: Hexadecanoyl-[acp] + NADP+ <=> trans-Hexadec-2-enoyl-[acp] + NADPH + H+ (R04970, EC 1.3.1.10). Catalysed by enoyl-[acyl-carrier protein] reductase I: fabI, RZ517_13210.

## Fatty acid biosynthesis, initiation (module M00082, partly present)
1) Acetyl-CoA <=> Malonyl-CoA. ATP + Acetyl-CoA + HCO3- <=> ADP + Orthophosphate + Malonyl-CoA (R00742, EC 6.4.1.2). Catalysed by acetyl-CoA carboxylase carboxyl transferase subunit alpha: RZ517_17735; acetyl-CoA carboxylase carboxyl transferase subunit beta: accD (RZ517_03435); acetyl-CoA carboxylase biotin carboxyl carrier protein: accB (RZ517_12885).
2) Malonyl-CoA => Malonyl-[acyl-carrier protein]. Malonyl-CoA + Acyl-carrier protein <=> CoA + Malonyl-[acyl-carrier protein] (R01626, EC 2.3.1.39). Catalysed by [acyl-carrier-protein] S-malonyltransferase: fabD (RZ517_04765).
3) From the substrate of step 1: Acetyl-CoA => Acetyl-[acyl-carrier protein]. Reaction R01624.
4) Acetyl-[acyl-carrier protein] + Malonyl-[acyl-carrier protein] => Acetoacetyl-[acp]. Reaction R04355 (fabB, fabF), as in step 1 of module M00083.
- Alternative to steps 3-4: Acetyl-CoA + Malonyl-[acyl-carrier protein] => Acetoacetyl-[acp]. Acetyl-CoA + Malonyl-[acyl-carrier protein] <=> Acetoacetyl-[acp] + CoA + CO2 (R10707, EC 2.3.1.180). Catalysed by 3-oxoacyl-[acyl-carrier-protein] synthase III: RZ517_10665.

## Further reactions
- Hexadecanoic acid => Palmitoyl-CoA. ATP + Hexadecanoic acid + CoA <=> AMP + Palmitoyl-CoA + Diphosphate (R01280, EC 6.2.1.3). Catalysed by long-chain-fatty-acid---CoA ligase: RZ517_12880, RZ517_17510.
- Acyl-[acyl-carrier protein] + Malonyl-[acyl-carrier protein] => 3-Oxoacyl-[acyl-carrier protein]. Acyl-[acyl-carrier protein] + Malonyl-[acyl-carrier protein] <=> 3-Oxoacyl-[acyl-carrier protein] + CO2 + Acyl-carrier protein (R02768, EC 2.3.1.179, 2.3.1.41). Catalysed by 3-oxoacyl-[acyl-carrier-protein] synthase I: fabB; 3-oxoacyl-[acyl-carrier-protein] synthase II: fabF.
- 3-Oxoacyl-[acyl-carrier protein] <=> (3R)-3-Hydroxyacyl-[acyl-carrier protein]. (3R)-3-Hydroxyacyl-[acyl-carrier protein] + NADP+ <=> 3-Oxoacyl-[acyl-carrier protein] + NADPH + H+ (R02767, EC 1.1.1.100). Catalysed by 3-oxoacyl-[acyl-carrier protein] reductase: RZ517_04195, fabG, RZ517_11985.
- (3R)-3-Hydroxyacyl-[acyl-carrier protein] <=> trans-2,3-Dehydroacyl-[acyl-carrier protein]. (3R)-3-Hydroxyacyl-[acyl-carrier protein] <=> trans-2,3-Dehydroacyl-[acyl-carrier protein] + H2O (R10208, EC 4.2.1.59). Catalysed by 3-hydroxyacyl-[acyl-carrier protein] dehydratase / trans-2-decenoyl-[acyl-carrier protein] isomerase: fabA; 3-hydroxyacyl-[acyl-carrier-protein] dehydratase: fabZ.
- trans-2,3-Dehydroacyl-[acyl-carrier protein] <=> Acyl-[acyl-carrier protein]. Acyl-[acyl-carrier protein] + NAD+ <=> trans-2,3-Dehydroacyl-[acyl-carrier protein] + NADH + H+ (R01403, EC 1.3.1.9). Catalysed by enoyl-[acyl-carrier protein] reductase I: fabI, RZ517_13210.
- trans-2,3-Dehydroacyl-[acyl-carrier protein] <=> Acyl-[acyl-carrier protein]. Acyl-[acyl-carrier protein] + NADP+ <=> trans-2,3-Dehydroacyl-[acyl-carrier protein] + NADPH + H+ (R01404, EC 1.3.1.10). Catalysed by enoyl-[acyl-carrier protein] reductase I: fabI, RZ517_13210.
- Hexadecanoyl-[acp] + Malonyl-[acyl-carrier protein] => 3-Oxostearoyl-[acp]. Hexadecanoyl-[acp] + Malonyl-[acyl-carrier protein] <=> 3-Oxostearoyl-[acp] + Acyl-carrier protein + CO2 (R07762, EC 2.3.1.179, 2.3.1.41). Catalysed by 3-oxoacyl-[acyl-carrier-protein] synthase I: fabB; 3-oxoacyl-[acyl-carrier-protein] synthase II: fabF.
- 3-Oxostearoyl-[acp] <=> (3R)-3-Hydroxyoctadecanoyl-[acyl-carrier protein]. 3-Oxostearoyl-[acp] + NADPH + H+ <=> (3R)-3-Hydroxyoctadecanoyl-[acyl-carrier protein] + NADP+ (R07763, EC 1.1.1.100). Catalysed by 3-oxoacyl-[acyl-carrier protein] reductase: RZ517_04195, fabG, RZ517_11985.
- (3R)-3-Hydroxyoctadecanoyl-[acyl-carrier protein] <=> (2E)-Octadecenoyl-[acp]. (3R)-3-Hydroxyoctadecanoyl-[acyl-carrier protein] <=> (2E)-Octadecenoyl-[acp] + H2O (R07764, EC 2.3.1.-, 4.2.1.-). Catalysed by 3-hydroxyacyl-[acyl-carrier-protein] dehydratase: fabZ.
- (2E)-Octadecenoyl-[acp] <=> Octadecanoyl-[acyl-carrier protein]. (2E)-Octadecenoyl-[acp] + NADH + H+ <=> Octadecanoyl-[acyl-carrier protein] + NAD+ (R07765, EC 1.3.1.9). Catalysed by enoyl-[acyl-carrier protein] reductase I: fabI, RZ517_13210.
- trans-Dec-2-enoyl-[acp] <=> cis-Dec-3-enoyl-[acp] (R07639, EC 5.3.3.14). Catalysed by 3-hydroxyacyl-[acyl-carrier protein] dehydratase / trans-2-decenoyl-[acyl-carrier protein] isomerase: fabA.
- Long-chain fatty acid => Long-chain acyl-CoA. ATP + Long-chain fatty acid + CoA <=> AMP + Diphosphate + Long-chain acyl-CoA (R00390, EC 6.2.1.3). Catalysed by long-chain-fatty-acid---CoA ligase: RZ517_12880, RZ517_17510.

## Modules complete in this genome
- beta-Oxidation, acyl-CoA synthesis (M00086)
- Fatty acid biosynthesis, elongation (M00083)
